One subsystem of EMBL GEMs Henriciella marina DSM 19595, a genome-scale metabolic model of Henriciella marina DSM 19595: 11 reactions and 2 genes.
The model file names no subsystems; reactions are grouped by the subsystem or pathway that their identifiers have in BiGG, VMH, KEGG or MetaCyc, so a group may be only a fragment of its pathway.

1. FASm220
   3 H+ + (S)-Methylmalonyl-CoA + 2 Nicotinamide adenine dinucleotide phosphate - reduced + Arachidic acid => CO2 + Coenzyme A + H2O + 2 Nicotinamide adenine dinucleotide phosphate + Methyl behenic acid  (cytosol)
   Genes: WP_051076822.1

2. FASm240
   3 H+ + (S)-Methylmalonyl-CoA + 2 Nicotinamide adenine dinucleotide phosphate - reduced + Methyl behenic acid => CO2 + Coenzyme A + H2O + 2 Nicotinamide adenine dinucleotide phosphate + Dimethyl lignoceric acid  (cytosol)
   Genes: WP_051076822.1

3. FASm260
   3 H+ + (S)-Methylmalonyl-CoA + 2 Nicotinamide adenine dinucleotide phosphate - reduced + Dimethyl lignoceric acid => CO2 + Coenzyme A + H2O + 2 Nicotinamide adenine dinucleotide phosphate + Tri-methyl hexacosanoate  (cytosol)
   Genes: WP_051076822.1

4. FASm280
   3 H+ + (S)-Methylmalonyl-CoA + 2 Nicotinamide adenine dinucleotide phosphate - reduced + Tri-methyl hexacosanoate => CO2 + Coenzyme A + H2O + 2 Nicotinamide adenine dinucleotide phosphate + Tetra-methyl octacosanoate  (cytosol)
   Genes: WP_051076822.1

5. PDIMAS
   2 H+ + 2 Tetra-methyl octacosanoate + Phthiocerol A => 2 H2O + Phthiocerol dimycocerosate A (Mtb)  (cytosol)
   Genes: WP_018147787.1

6. GGLUCT2
   5 L Glutamyl L alanine => L-Alanine + 5-Oxoproline  (cytosol)

7. ARACHTA
   Acyl carrier protein + Arachidyl coenzyme A <=> Coenzyme A + Eicosanoyl-ACP (n-C20:0)  (cytosol)

8. PREPTHS
   14 H+ + 2 Malonyl-CoA + 2 (S)-Methylmalonyl-CoA + 10 Nicotinamide adenine dinucleotide phosphate - reduced + Eicosanoyl-ACP (n-C20:0) => 2 CO2 + 4 Coenzyme A + 5 H2O + 10 Nicotinamide adenine dinucleotide phosphate + Phthiocerol precursor bound ACP  (cytosol)

9. PREPHACPH
   H2O + Phthiocerol precursor bound ACP => Acyl carrier protein + H+ + Phthiocerol precursor  (cytosol)

10. PHTHDLS
   H+ + Phthiocerol precursor => CO2 + Phthiodolone  (cytosol)

11. PHTHS
   S-Adenosyl-L-methionine + Nicotinamide adenine dinucleotide phosphate - reduced + Phthiodolone => S-Adenosyl-L-homocysteine + Nicotinamide adenine dinucleotide phosphate + Phthiocerol A  (cytosol)

Genes: WP_051076822.1, WP_018147787.1

Subsystem: Membrane Metabolism